Organism: Dickeya poaceiphila. Proteins placed by automatic annotation (unreviewed entries).

Sub-pathway: prephenate from chorismate
Step 1 of 1: chorismate mutase (EC 5.4.99.5). Genes: Dpoa569_0003508 (A0A5B8ILV1)
  chorismate = prephenate [RHEA:13897]
Step 1 of 1: chorismate mutase (EC 5.4.99.5); prephenate dehydrogenase (EC 1.3.1.12). Genes: tyrA (Dpoa569_0003076, A0A5B8IH60)
  chorismate = prephenate [RHEA:13897]
  prephenate + NAD(+) = 3-(4-hydroxyphenyl)pyruvate + CO2 + NADH [RHEA:13869]
Step 1 of 1: chorismate mutase (EC 5.4.99.5); prephenate dehydratase (EC 4.2.1.51). Genes: pheA (Dpoa569_0003075, A0A5B8HR62)
  chorismate = prephenate [RHEA:13897]
  prephenate + H(+) = 3-phenylpyruvate + CO2 + H2O [RHEA:21648]

Pathway: prephenate biosynthesis (metabolic intermediate biosynthesis) in Dickeya poaceiphila.
